Pitpnb
Organism: Rattus norvegicus (translated from human by orthology)
Evidence: text mining, prediction, high-throughput screens or automatic expansion of pathway diagrams; not curated as such by hand
Identifier: P53812
Protein name: Phosphatidylinositol transfer protein beta isoform

Text-mined or predicted regulation:
1. Transcription factors without a cited paper, each regulates transcription of Pitpnb: A0A8I5ZMQ8, Esr1, Fos, Gata3, Hnf4a, Mitf, Runx1, Spi1 [PAZAR, DoRothEA confidence D]; Ebf1, Nrf1 [ENCODE-proximal]; Foxa1 [HOCOMOCO, JASPAR, PAZAR, DoRothEA confidence C]; Prdm1, Stat5b [ReMap, DoRothEA confidence D]